Mineral absorption - Balaenoptera acutorostrata scammoni (minke whale)
KEGG pathway bacu04978
Organism: Balaenoptera acutorostrata scammoni (minke whale) (Eukaryotes > Animals > Mammals > Artiodactyla)
Derived from the reference map by orthology, which does not show that the pathway is active here.
Class: Organismal Systems > Digestive system

Interactions and regulation (reference wiring, genes placed by orthology)
* Key: -> activation, -| inhibition, => induced expression, =| repressed expression, --- binding, -+- dissociation, ..> indirect effect, -/- lost interaction, ... state change.
* Calcitriol --- VDR
* VDR => SLC34A3/SLC34A2/SLC34A1; TRPV6; S100G; ATP2B1 group (ATP2B1, ATP2B4, ATP2B2, ATP2B3); SLC8A2/SLC8A3/SLC8A1
* Calcium cation --- S100G
* S100G -+- Calcium cation
* Copper --- MT2A group (MT2A, 103001990 [MT1_2], 103002277 [MT1_2], 103002537 [MT1_2], 103002815 [MT1_2], 103005824 [MT1_2], 103008638 [MT1_2], 103013194 [MT1_2], 103013486 [MT1_2], 103013757 [MT1_2], 103014686 [MT1_2], 103014956 [MT1_2], 103018279 [MT1_2], 103020328 [MT1_2], 103020990 [MT1_2])
* MT2A group --- Zinc cation
* SLC40A1 --- HEPH/HEPHL1
* Fe3+ --- TF/103015028 [TF]

Genes
* HMOX1 (103018426): heme oxygenase 1 [K00510; EC 1.14.14.18]
* FTH1 (102999703): ferritin heavy chain 1 [K00522; EC 1.16.3.1]
* 103012179: ferritin heavy chain-like [K00522; EC 1.16.3.1]
* FXYD2 (102999896): FXYD domain containing ion transport regulator 2 [K01538]
* ATP1A1 (102998568): ATPase Na+/K+ transporting subunit alpha 1 [K01539; EC 7.2.2.13]
* ATP1A4 (103005321): ATPase Na+/K+ transporting subunit alpha 4 [K01539; EC 7.2.2.13]
* ATP1A2 (103005600): ATPase Na+/K+ transporting subunit alpha 2 [K01539; EC 7.2.2.13]
* ATP1A3 (103011003): ATPase Na+/K+ transporting subunit alpha 3 [K01539; EC 7.2.2.13]
* ATP1B4 (103001473): ATPase Na+/K+ transporting family member beta 4 [K01540]
* ATP1B2 (103004536): ATPase Na+/K+ transporting subunit beta 2 [K01540]
* ATP1B1 (103009756): ATPase Na+/K+ transporting subunit beta 1 [K01540]
* ATP1B3 (103014131): ATPase Na+/K+ transporting subunit beta 3 [K01540]
* TRPV6 (103020246): transient receptor potential cation channel subfamily V member 6 [K04975]
* TRPM6 (103012230): transient receptor potential cation channel subfamily M member 6 [K04981; EC 2.7.11.1]
* TRPM7 (103015250): transient receptor potential cation channel subfamily M member 7 [K04982; EC 2.7.11.1]
* CLCN2 (103001647): chloride channel 2 [K05011]
* SLC6A19 (103002801): solute carrier family 6 member 19 [K05334]
* SLC8A2 (103003153): solute carrier family 8 member A2 [K05849]
* SLC8A3 (103017102): solute carrier family 8 member A3 [K05849]
* SLC8A1 (103019260): solute carrier family 8 member A1 [K05849]
* ATP2B1 (102998829): ATPase plasma membrane Ca2+ transporting 1 [K05850; EC 7.2.2.10]
* ATP2B4 (103005751): ATPase plasma membrane Ca2+ transporting 4 [K05850; EC 7.2.2.10]
* ATP2B2 (103008697): ATPase plasma membrane Ca2+ transporting 2 [K05850; EC 7.2.2.10]
* ATP2B3 (103018602): ATPase plasma membrane Ca2+ transporting 3 [K05850; EC 7.2.2.10]
* 103012694: cytochrome b ascorbate-dependent protein 3-like [K08370; EC 7.2.1.3]
* VDR (103007377): vitamin D (1,25- dihydroxyvitamin D3) receptor [K08539]
* SLC9A3 (103003544): solute carrier family 9 member A3 [K12040]
* PGPEP1 (103007655): ferritin light chain-like [K13625]
* 103016209: ferritin light chain-like [K13625]
* FTL (103019267): ferritin light chain [K13625]
* SLC26A3 (103008645): solute carrier family 26 member 3 [K14078]
* SLC5A1 (103006834): solute carrier family 5 member 1 [K14158]
* SLC46A1 (103001026): solute carrier family 46 member 1 [K14613]
* SLC34A3 (102997800): solute carrier family 34 member 3 [K14683]
* SLC34A2 (103006428): solute carrier family 34 member 2 [K14683]
* SLC34A1 (103016747): solute carrier family 34 member 1 [K14683]
* SLC40A1 (103001280): solute carrier family 40 member 1 [K14685]
* SLC31A1 (103005439): solute carrier family 31 member 1 [K14686]
* SLC30A1 (103011362): solute carrier family 30 member 1 [K14688]
* SLC26A9 (103007178): solute carrier family 26 member 9 [K14706]
* SLC39A4 (103019977): solute carrier family 39 member 4 [K14710]
* S100G (103009391): S100 calcium binding protein G [K14734]
* HEPH (103013290): hephaestin [K14735; EC 1.16.3.1]
* HEPHL1 (103014699): hephaestin like 1 [K14735; EC 1.16.3.1]
* TF (103003168): transferrin [K14736]
* 103015028: inhibitor of carbonic anhydrase-like [K14736]
* STEAP1 (103020869): STEAP family member 1 [K14737; EC 1.16.1.-]
* STEAP2 (103019831): STEAP2 metalloreductase [K14738; EC 1.16.1.-]
* 103001990: metallothionein-1E-like [K14739]
* 103002277: metallothionein-1E-like [K14739]
* 103002537: metallothionein-1E-like [K14739]
* 103002815: metallothionein-1E-like [K14739]
* 103005824: metallothionein-1E-like [K14739]
* 103008638: metallothionein-1E-like [K14739]
* MT2A (103008924): metallothionein 2A [K14739]
* 103013194: metallothionein-1E-like [K14739]
* 103013486: metallothionein-1E-like [K14739]
* 103013757: metallothionein-like [K14739]
* 103014686: metallothionein-1E-like [K14739]
* 103014956: metallothionein-1E-like [K14739]
* 103018279: metallothionein-1A-like [K14739]
* 103020328: metallothionein-1-like [K14739]
* 103020990: metallothionein-1E-like [K14739]
* ATP7B (103003560): ATPase copper transporting beta [K17686; EC 7.2.2.8]
* ATP7A (103019507): ATPase copper transporting alpha [K17686; EC 7.2.2.8]
* SLC11A2 (103011734): solute carrier family 11 member 2 [K21398]
* HMOX2 (103012514): heme oxygenase 2 [K21418; EC 1.14.14.18]
